Vesicle trafficking > Golgi-ER retrograde trafficking > Coat protein I (COPI) coatomer machinery > coat protein complex > subunit alpha
Quercus lobata, MapMan bin assignment (PLAZA 5.0)

Identifier: 22.2.1.1.1
Parent bin: Vesicle trafficking > Golgi-ER retrograde trafficking > Coat protein I (COPI) coatomer machinery > coat protein complex

Genes assigned to this bin (2):
- LOC115968999 (coatomer subunit alpha-1)
- LOC115974431 (coatomer subunit alpha-1-like)
